Carbamoyl phosphate degradation in Bacillus licheniformis DSM 13 = ATCC 14580

Class: Metabolic intermediate metabolism. Proteins placed by automatic annotation (unreviewed entries).

Sub-pathway: CO(2) and NH(3) from carbamoyl phosphate
Step 1 of 1: carbamate kinase (EC 2.7.2.2). Genes: BL01102 (Q65LM2)
  hydrogencarbonate + NH4(+) + ATP = carbamoyl phosphate + ADP + H2O + H(+) [RHEA:10152]
